MapMan bin: Protein homeostasis > protein quality control > smallHsp holdase chaperone activities > class-M-I protein
Species: Digitaria exilis
Database: MapMan bin assignment (PLAZA 5.0)
Identifier: 19.1.8.8
Parent bin: Protein homeostasis > protein quality control > smallHsp holdase chaperone activities

Genes assigned to this bin (3):
- Dexi1A01G0028570
- Dexi1B01G0026860
- DexiUA01G0021720
